Purine nucleoside salvage in Filimonas lacunae

Class: Purine metabolism. Proteins placed by automatic annotation (unreviewed entries).

Other members. Genes: SAMN05421788_11437 (A0A1N7RFN7)
